Organism: Dyella tabacisoli. Proteins placed by automatic annotation (unreviewed entries).

Sub-pathway: 5-aminolevulinate from L-glutamyl-tRNA(Glu)
Step 1 of 2: glutamyl-tRNA reductase (EC 1.2.1.70). Genes: hemA (DVJ77_10360, A0A369UM09)
  (S)-4-amino-5-oxopentanoate + tRNA(Glu) + NADP(+) = L-glutamyl-tRNA(Glu) + NADPH + H(+) [RHEA:12344]
Step 2 of 2: glutamate-1-semialdehyde 2,1-aminomutase (EC 5.4.3.8). Genes: hemL (DVJ77_17595, A0A369UKZ8)
  (S)-4-amino-5-oxopentanoate = 5-aminolevulinate [RHEA:14265]

Sub-pathway: coproporphyrinogen-III from 5-aminolevulinate
Step 1 of 4: porphobilinogen synthase (EC 4.2.1.24). Genes: DVJ77_07880 (A0A369UNI1)
  2 5-aminolevulinate = porphobilinogen + 2 H2O + H(+) [RHEA:24064]
Step 2 of 4: hydroxymethylbilane synthase (EC 2.5.1.61). Genes: hemC (DVJ77_14235, A0A369UK09)
  4 porphobilinogen + H2O = hydroxymethylbilane + 4 NH4(+) [RHEA:13185]
Step 3 of 4: uroporphyrinogen-III synthase (EC 4.2.1.75). Genes: DVJ77_08440 (A0A369UNC7)
  hydroxymethylbilane = uroporphyrinogen III + H2O [RHEA:18965]
Step 4 of 4: uroporphyrinogen decarboxylase (EC 4.1.1.37). Genes: hemE (DVJ77_05520, A0A369UQT7)
  uroporphyrinogen III + 4 H(+) = coproporphyrinogen III + 4 CO2 [RHEA:19865]

Sub-pathway: protoporphyrinogen-IX from coproporphyrinogen-III (O2 route)
Step 1 of 1: coproporphyrinogen oxidase (EC 1.3.3.3). Genes: hemF (DVJ77_07465, A0A369UNB5)
  coproporphyrinogen III + O2 + 2 H(+) = protoporphyrinogen IX + 2 CO2 + 2 H2O [RHEA:18257]

Sub-pathway: protoporphyrin-IX from protoporphyrinogen-IX
Step 1 of 1. Genes: DVJ77_06275 (A0A369UR55)
  protoporphyrinogen IX + 3 A = protoporphyrin IX + 3 AH2 [RHEA:62000]

Pathway: protoporphyrin-IX biosynthesis (porphyrin-containing compound metabolism) in Dyella tabacisoli.
